Glycine biosynthesis in Fervidobacterium thailandense

Class: Amino-acid biosynthesis. Proteins placed by automatic annotation (unreviewed entries).

Sub-pathway: glycine from L-serine
Step 1 of 1: glycine hydroxymethyltransferase (EC 2.1.2.1). Genes: glyA (A4H02_01790, A0A1E3G4G2)
  (6R)-5,10-methylene-5,6,7,8-tetrahydrofolate + glycine + H2O = (6S)-5,6,7,8-tetrahydrofolate + L-serine [RHEA:15481]
